Oxidative Phosphorylation in Mycoplasma ovipneumoniae NM2010
Subsystem of EMBL GEMs Mycoplasma ovipneumoniae NM2010, a genome-scale metabolic model of Mycoplasma ovipneumoniae NM2010. It holds 4 reactions and 3 genes.
The model file names no subsystems; reactions are grouped by the subsystem or pathway that their identifiers have in BiGG, VMH, KEGG or MetaCyc, so a group may be only a fragment of its pathway.

reaction | equation | compartment | EC | gene rule | PMID
Calcium transport via ABC system | ATP [cytosol] + H2O [cytosol] + Calcium [extracellular space] => ADP [cytosol] + Calcium [cytosol] + H+ [cytosol] + Phosphate [cytosol] | several | 3.6.3.8 | WP_044286197.1 | -
Cytochrome oxidase bo3 (ubiquinol-8: 2.5 protons) | 2.5 H+ [cytosol] + 0.5 O2 [cytosol] + Ubiquinol-8 [cytosol] => H2O [cytosol] + Ubiquinone-8 [cytosol] + 2.5 H+ [extracellular space] | several | - | - | -
Cytochrome oxidase bo3 (ubiquinol-8: 4 protons) (periplasm) | 4 H+ [cytosol] + 0.5 O2 [cytosol] + Ubiquinol-8 [cytosol] => H2O [cytosol] + Ubiquinone-8 [cytosol] + 4 H+ [periplasm] | several | - | - | -
Thioredoxin reductase (NADPH) | H+ + Nicotinamide adenine dinucleotide phosphate - reduced + Oxidized thioredoxin => Nicotinamide adenine dinucleotide phosphate + Reduced thioredoxin | cytosol | 1.8.1.9 | WP_044285751.1 or WP_044285771.1 | -

Genes: WP_044286197.1, WP_044285751.1, WP_044285771.1